A KEGG organism pathway
Organism: Marinicellulosiphila megalodicopiae (Prokaryotes > Bacteria > other Gammaproteobacteria > Marinicellulosiphila)
The steps and any description are KEGG's general ones. This genome's genes are matched to them by orthology.
Only part of this genome's gene assignments is listed here.

[Interactions and regulation (reference wiring, genes placed by orthology)]
* TYM08_P1558 [bla2] inhibits beta-Lactam antibiotics.
* beta-Lactam antibiotics inhibits TYM08_P2542 [mrdA] and TYM08_P0687 [ftsI].

[Genes]
* TYM08_P0687: cell division protein FtsI [K03587; EC 3.4.16.4]
* TYM08_P2542: penicillin-binding protein 2 [K05515; EC 3.4.16.4]
* TYM08_P1558: metallo-beta-lactamase class B [K17837; EC 3.5.2.6]

The pathway described above: beta-Lactam resistance - Marinicellulosiphila megalodicopiae
KEGG pathway mmeg01501
Class: Human Diseases > Drug resistance: antimicrobial
